Riboflavin/FAD biosynthesis in Truepera radiovictrix DSM 17093

Genome GCF_000092425.1 (Deinococcota); 7 of 12 orthologous groups present.

- ribA, GTP cyclohydrolase II (COG0807; EC 3.5.4.25): TRAD_RS01375 (WP_013176788.1, 439 aa)
- RibD1, Diaminohydroxyphosphoribosylaminopyrimidine deaminase (COG0117; EC 3.5.4.26): TRAD_RS01385 (WP_013176790.1, 393 aa)
- RibD2, 5-amino-6-(5-phosphoribosylamino)uracil reductase (COG1985; EC 1.1.1.193): TRAD_RS01385 (WP_013176790.1, 393 aa)
- RibB, 3,4-dihydroxy-2-butanone 4-phosphate synthase (COG0108; EC 4.1.99.12): TRAD_RS01375 (WP_013176788.1, 439 aa)
- RibE, 6,7-dimethyl-8-ribityllumazine synthase (COG0054; EC 2.5.1.78): TRAD_RS12835 (WP_013179040.1, 157 aa)
- RibC, Riboflavin synthase (COG0307; EC 2.5.1.9): TRAD_RS01380 (WP_013176789.1, 220 aa)
- RibF1, FAD synthase (COG0196; EC 2.7.7.2): TRAD_RS07990 (WP_013178100.1, 321 aa)
Not found in this genome: gch3 (COG2429), ArfB (COG1402), RibCA (COG1731), RifK (COG1339), RibL (COG0615)
